PHAs Metabolism in Pseudonocardia dioxanivorans CB1190
Subsystem of EMBL GEMs Pseudonocardia dioxanivorans CB1190, a genome-scale metabolic model of Pseudonocardia dioxanivorans CB1190. It holds 24 reactions and 4 genes.
The model file names no subsystems; reactions are grouped by the subsystem or pathway that their identifiers have in BiGG, VMH, KEGG or MetaCyc, so a group may be only a fragment of its pathway.

1. 3 Hydroxyacyl ACPCoA Transacylase
   (R)-3-Hydroxydecanoyl-[acyl-carrier protein] + CoA <=> Acyl carrier protein + (R)-Hydroxydecanoyl-CoA  (cytosol)
   Genes: WP_013676401.1

2. 3 Hydroxyacyl ACPCoA Transacylase
   (R)-3-Hydroxydodecanoyl-[acyl-carrier protein] + CoA <=> Acyl carrier protein + (R)-3-Hydroxydodecanoyl-CoA  (cytosol)
   Genes: WP_013676401.1

3. 3 Hydroxyacyl ACPCoA Transacylase
   (R)-3-Hydroxytetradecanoyl-[acyl-carrier protein] + CoA <=> Acyl carrier protein + (R)-3-hydroxytetradecanoyl-coa  (cytosol)
   Genes: WP_013676401.1

4. 3 Hydroxyacyl ACPCoA Transacylase
   (R)-3-Hydroxyhexanoyl-[acyl-carrier protein] + CoA <=> Acyl carrier protein + (R)-Hydroxyhexanoyl-CoA  (cytosol)
   Genes: WP_013676401.1

5. 3 Hydroxyacyl ACPCoA Transacylase
   (R)-3-Hydroxyoctanoyl-[acyl-carrier protein] + CoA <=> Acyl carrier protein + (R)-Hydroxyoctanoyl-CoA  (cytosol)
   Genes: WP_013676401.1

6. PHAPC80
   (R)-Hydroxyoctanoyl-CoA + Medium-chain length Polyhydroxyalkanoate growing. => CoA + C8:0-Medium-chain length Polyhydroxyalkanoate.  (cytosol)
   Genes: WP_013675102.1

7. DPHAPC80
   CoA + C8:0-Medium-chain length Polyhydroxyalkanoate. => (R)-Hydroxyoctanoyl-CoA + Medium-chain length Polyhydroxyalkanoate growing.  (cytosol)
   Genes: WP_013675112.1

8. 3R  3 Hydroxyacyl CoANADP oxidoreductase, EC 1.1.1.36
   3-Oxooctanoyl-CoA + H+ + NADPH <=> NADP+ + (R)-Hydroxyoctanoyl-CoA  (cytosol)
   Genes: WP_013673975.1

9. PHAPC100
   (R)-Hydroxydecanoyl-CoA + Medium-chain length Polyhydroxyalkanoate growing. => CoA + C10:0-Medium-chain length Polyhydroxyalkanoate.  (cytosol)
   Genes: WP_013675102.1

10. DPHAPC100
   CoA + C10:0-Medium-chain length Polyhydroxyalkanoate. => (R)-Hydroxydecanoyl-CoA + Medium-chain length Polyhydroxyalkanoate growing.  (cytosol)
   Genes: WP_013675112.1

11. 3R  3 Hydroxyacyl CoANADP oxidoreductase, EC 1.1.1.36
   3-Oxodecanoyl-CoA + H+ + NADPH <=> NADP+ + (R)-Hydroxydecanoyl-CoA  (cytosol)
   Genes: WP_013673975.1

12. PHAPC120
   (R)-3-Hydroxydodecanoyl-CoA + Medium-chain length Polyhydroxyalkanoate growing. => CoA + C12:0-Medium-chain length Polyhydroxyalkanoate.  (cytosol)
   Genes: WP_013675102.1

13. DPHAPC120
   CoA + C12:0-Medium-chain length Polyhydroxyalkanoate. => (R)-3-Hydroxydodecanoyl-CoA + Medium-chain length Polyhydroxyalkanoate growing.  (cytosol)
   Genes: WP_013675112.1

14. R  Hydroxyacyl CoANADP oxidoreductase
   3-Oxododecanoyl-CoA + H+ + NADPH <=> NADP+ + (R)-3-Hydroxydodecanoyl-CoA  (cytosol)
   Genes: WP_013673975.1

15. PHAPC121
   (R)-Hydroxydodecanoyl-5-en-CoA + Medium-chain length Polyhydroxyalkanoate growing. => CoA + C12:1-Medium-chain length Polyhydroxyalkanoate.  (cytosol)
   Genes: WP_013675102.1

16. DPHAPC121
   CoA + C12:1-Medium-chain length Polyhydroxyalkanoate. => (R)-Hydroxydodecanoyl-5-en-CoA + Medium-chain length Polyhydroxyalkanoate growing.  (cytosol)
   Genes: WP_013675112.1

17. PHAPC140
   (R)-3-hydroxytetradecanoyl-coa + Medium-chain length Polyhydroxyalkanoate growing. => CoA + C14:0-Medium-chain length Polyhydroxyalkanoate.  (cytosol)
   Genes: WP_013675102.1

18. DPHAPC140
   CoA + C14:0-Medium-chain length Polyhydroxyalkanoate. => (R)-3-hydroxytetradecanoyl-coa + Medium-chain length Polyhydroxyalkanoate growing.  (cytosol)
   Genes: WP_013675112.1

19. 3R  3 Hydroxyacyl CoANADP oxidoreductase, EC 1.1.1.36
   3-Oxotetradecanoyl-CoA + H+ + NADPH <=> NADP+ + (R)-3-hydroxytetradecanoyl-coa  (cytosol)
   Genes: WP_013673975.1

20. PHAPC141
   (R)-3-hydroxy-cis-myristol-7-eoyl-CoA + Medium-chain length Polyhydroxyalkanoate growing. => CoA + C14:1-Medium-chain length Polyhydroxyalkanoate.  (cytosol)
   Genes: WP_013675102.1

21. DPHAPC141
   CoA + C14:1-Medium-chain length Polyhydroxyalkanoate. => (R)-3-hydroxy-cis-myristol-7-eoyl-CoA + Medium-chain length Polyhydroxyalkanoate growing.  (cytosol)
   Genes: WP_013675112.1

22. PHAPC60
   (R)-Hydroxyhexanoyl-CoA + Medium-chain length Polyhydroxyalkanoate growing. => CoA + C6:0-Medium-chain length Polyhydroxyalkanoate  (cytosol)
   Genes: WP_013675102.1

23. DPHAPC60
   CoA + C6:0-Medium-chain length Polyhydroxyalkanoate => (R)-Hydroxyhexanoyl-CoA + Medium-chain length Polyhydroxyalkanoate growing.  (cytosol)
   Genes: WP_013675112.1

24. 3R  3 Hydroxyacyl CoANADP oxidoreductase, EC 1.1.1.36
   3-Oxohexanoyl-CoA + H+ + NADPH <=> NADP+ + (R)-Hydroxyhexanoyl-CoA  (cytosol)
   Genes: WP_013673975.1

Genes: WP_013676401.1, WP_013675112.1, WP_013675102.1, WP_013673975.1